AGORA2 Gabonia massiliensis DSM 100571: Pentose and glucuronate interconversions
Organism: Gabonia massiliensis DSM 100571
15 reactions and 15 genes.
Reactions are grouped by the subsystem they have in other AGORA2 strains.

reaction | equation | compartment | EC | gene rule | PMID
arabinose-5-phosphate isomerase | D-ribulose 5-phosphate(2-) <=> D-Arabinose 5-phosphate | cytoplasm | 5.3.1.13 | BN2628_RS11260 | -
L-arabinitol:NADP oxidoreductase | L-arabinitol + Nicotinamide adenine dinucleotide phosphate <=> L-arabinose + proton + Nicotinamide adenine dinucleotide phosphate - reduced | cytoplasm | 1.1.1.21 | BN2628_RS01700 | -
altronate hydrolase | D-Altronate => 2-Dehydro-3-deoxy-D-gluconate + Water | cytoplasm | 4.2.1.7 | BN2628_RS07405 | -
2-dehydro-3-deoxygluconokinase | 2-Dehydro-3-deoxy-D-gluconate + ATP => 2-Dehydro-3-deoxy-D-gluconate 6-phosphate + ADP + proton | cytoplasm | 2.7.1.178, 2.7.1.45 | BN2628_RS07560 | -
2-deoxy-D-gluconate 3-dehydrogenase | 2-Dehydro-3-deoxy-D-gluconate + Nicotinamide adenine dinucleotide <=> 2,5-Diketo-3-deoxy-D-gluconate + proton + Nicotinamide adenine dinucleotide - reduced | cytoplasm | - | BN2628_RS02435 | -
2-deoxy-D-gluconate 3-dehydrogenase | 2-Deoxy-D-gluconate + Nicotinamide adenine dinucleotide <=> 3-Dehydro-2-deoxy-D-gluconate + proton + Nicotinamide adenine dinucleotide - reduced | cytoplasm | - | BN2628_RS02435 | -
glucuronate isomerase (D-glucuronate) | D-glucuronate <=> D-Fructuronate | cytoplasm | 5.3.1.12 | BN2628_RS07390 | -
Mannonate oxidoreductase | D-Mannonate + Nicotinamide adenine dinucleotide <=> D-Fructuronate + proton + Nicotinamide adenine dinucleotide - reduced | cytoplasm | 1.1.1.57 | BN2628_RS00650 | -
glucuronate isomerase (D-galacturonate) | D-Galacturonate <=> D-Tagaturonate | cytoplasm | 5.3.1.12 | BN2628_RS07390 | -
tagaturonate reductase | D-Altronate + Nicotinamide adenine dinucleotide <=> proton + Nicotinamide adenine dinucleotide - reduced + D-Tagaturonate | cytoplasm | 1.1.1.58 | BN2628_RS07400 or BN2628_RS07400 | -
Lyxose isomerase | L-Lyxose => L-xylulose | cytoplasm | 5.3.1.15 | BN2628_RS05705 | -
Rhamnulokinase | ATP + L-xylulose <=> ADP + proton + L-Xylulose 1-phosphate | cytoplasm | 2.7.1.5 | BN2628_RS05700 | -
D-mannonate hydrolyase | D-Mannonate => 2-Dehydro-3-deoxy-D-gluconate + Water | cytoplasm | 4.2.1.8 | BN2628_RS00645 | -
Ribulose isomerase, irreversible | D-ribulose => D-Arabinose | cytoplasm | 5.3.1.3 | BN2628_RS13180 or BN2628_RS07815 | -
UDPglucoseNAD+ oxidoreductase | Water + 2 Nicotinamide adenine dinucleotide + UDPglucose <=> 3 proton + 2 Nicotinamide adenine dinucleotide - reduced + UDP-D-glucuronate | cytoplasm | 1.1.1.22 | BN2628_RS14530 or BN2628_RS15440 | -

Genes: BN2628_RS11260, BN2628_RS01700, BN2628_RS07405, BN2628_RS07560, BN2628_RS02435, BN2628_RS07390, BN2628_RS05705, BN2628_RS00650, BN2628_RS00645, BN2628_RS13180, BN2628_RS07815, BN2628_RS05700, BN2628_RS07400, BN2628_RS14530, BN2628_RS15440